FAD biosynthesis in Komagataeibacter swingsii

Class: Cofactor biosynthesis. Proteins placed by automatic annotation (unreviewed entries).

Sub-pathway: FAD from FMN
Step 1 of 1: FAD synthase (EC 2.7.7.2); riboflavin kinase (EC 2.7.1.26). Genes: ribF (CFR76_08865, A0A2V4RPU7)
  FMN + ATP + H(+) = FAD + diphosphate [RHEA:17237]
  riboflavin + ATP = FMN + ADP + H(+) [RHEA:14357]
